AGORA2 Stenotrophomonas rhizophila PCA13: Fatty acid synthesis
Organism: Stenotrophomonas rhizophila PCA13
111 reactions and 18 genes.

1. enoyl-[acyl-carrier-protein] reductase (NADH) (n-C12:1) (EAR121x), EC 1.3.1.9
   proton + Nicotinamide adenine dinucleotide - reduced + trans-3-cis-5-dodecenoyl-[acyl-carrier protein] => cis-dodec-5-enoyl-[acyl-carrier protein] (n-C12:1) + Nicotinamide adenine dinucleotide  (cytosol)

2. 3-oxoacyl-[acyl-carrier-protein] synthase (n-C14:1) (3OAS141), EC 2.3.1.41
   cis-dodec-5-enoyl-[acyl-carrier protein] (n-C12:1) + proton + Malonyl-[acyl-carrier protein] => 3-oxo-cis-myristol-7-eoyl-[acyl-carrier protein] + acyl carrier protein + Carbon dioxide  (cytosol)

3. Fatty-acyl-ACP synthase (n-C14:0ACP), reversed (FAS140ACPrev)
   acyl carrier protein + Carbon dioxide + Water + Myristoyl-ACP (n-C14:0ACP) + 2 Nicotinamide adenine dinucleotide phosphate => Dodecanoyl-ACP (n-C12:0ACP) + 3 proton + Malonyl-[acyl-carrier protein] + 2 Nicotinamide adenine dinucleotide phosphate - reduced  (cytosol)

4. 3-oxoacyl-[acyl-carrier-protein] synthase (n-C14:0) (3OAS140), EC 2.3.1.41
   Dodecanoyl-ACP (n-C12:0ACP) + proton + Malonyl-[acyl-carrier protein] => 3-Oxotetradecanoyl-[acyl-carrier protein] + acyl carrier protein + Carbon dioxide  (cytosol)
   Genes: (g.245260.CDS.3045 and (g.245260.CDS.3109 or g.245260.CDS.1179)) or g.245260.CDS.3241

5. 3-oxoacyl-[acyl-carrier-protein] reductase (n-C14:0) (3OAR140), EC 1.1.1.100
   3-Oxotetradecanoyl-[acyl-carrier protein] + proton + Nicotinamide adenine dinucleotide phosphate - reduced <=> (R)-3-Hydroxytetradecanoyl-[acyl-carrier protein] + Nicotinamide adenine dinucleotide phosphate  (cytosol)
   Genes: g.245260.CDS.2323 or g.245260.CDS.215 or g.245260.CDS.1897 or g.245260.CDS.3689 or g.245260.CDS.1034 or g.245260.CDS.48

6. 3-oxoacyl-[acyl-carrier-protein] synthase (n-C10:0) (3OAS100), EC 2.3.1.41
   proton + Malonyl-[acyl-carrier protein] + Octanoyl-ACP (n-C8:0ACP) => 3-Oxodecanoyl-[acyl-carrier protein] + acyl carrier protein + Carbon dioxide  (cytosol)
   Genes: ((g.245260.CDS.1179 or g.245260.CDS.3109) and g.245260.CDS.3045) or g.245260.CDS.3241

7. 3-oxoacyl-[acyl-carrier-protein] reductase (n-C10:0) (3OAR100), EC 1.1.1.100
   3-Oxodecanoyl-[acyl-carrier protein] + proton + Nicotinamide adenine dinucleotide phosphate - reduced <=> (R)-3-Hydroxydecanoyl-[acyl-carrier protein] + Nicotinamide adenine dinucleotide phosphate  (cytosol)
   Genes: g.245260.CDS.3689 or g.245260.CDS.1897 or g.245260.CDS.48 or g.245260.CDS.1034 or g.245260.CDS.2323 or g.245260.CDS.215

8. 10-methyl-undecanoyl-ACPmalonyl-[acyl-carrier-protein] C-acyltransferase (decarboxylating) (3OAS10M11), EC 2.3.1.41
   10-methyl-undecanoyl-ACP + proton + Malonyl-[acyl-carrier protein] => 12-methyl-3-oxo-tridecanoyl-ACP + acyl carrier protein + Carbon dioxide  (cytosol)
   Genes: g.245260.CDS.3045 and (g.245260.CDS.1179 or g.245260.CDS.3109)

9. 12-methyl-3-oxo-tridecanoyl-ACPNADP+ oxidoreductase (3OAR12M13), EC 1.1.1.100
   12-methyl-3-oxo-tridecanoyl-ACP + proton + Nicotinamide adenine dinucleotide phosphate - reduced <=> 12-methyl-3-hydroxy-tridecanoyl-ACP + Nicotinamide adenine dinucleotide phosphate  (cytosol)
   Genes: g.245260.CDS.3689 or g.245260.CDS.1897 or g.245260.CDS.48 or g.245260.CDS.1034 or g.245260.CDS.2323 or g.245260.CDS.215

10. 10-methyl-dodecanoyl-ACPmalonyl-[acyl-carrier-protein] C-acyltransferase (decarboxylating) (3OAS10M12), EC 2.3.1.41
   10-methyl-dodecanoyl-ACP + proton + Malonyl-[acyl-carrier protein] => 12-methyl-3-oxo-tetra-decanoyl-ACP + acyl carrier protein + Carbon dioxide  (cytosol)
   Genes: g.245260.CDS.3045 and (g.245260.CDS.1179 or g.245260.CDS.3109)

11. 12-methyl-3-oxo-tetra-decanoyl-ACPNADP+ oxidoreductase (3OAR12M14), EC 1.1.1.100
   12-methyl-3-oxo-tetra-decanoyl-ACP + proton + Nicotinamide adenine dinucleotide phosphate - reduced <=> 12-methyl-3-hydroxy-tetra-decanoyl-ACP + Nicotinamide adenine dinucleotide phosphate  (cytosol)
   Genes: g.245260.CDS.2323 or g.245260.CDS.215 or g.245260.CDS.3689 or g.245260.CDS.1897 or g.245260.CDS.48 or g.245260.CDS.1034

12. 12-methyl-3-hydroxy-tetra-decanoyl-ACP hydro-lyase (3HAD12M14), EC 4.2.1.59
   12-methyl-3-hydroxy-tetra-decanoyl-ACP => 12-methyl-trans-tetra-dec-2-enoyl-ACP + Water  (cytosol)

13. 12-methyl-trans-tetra-dec-2-enoyl-ACPNAD+ oxidoreductase (A-specific) (EAR12M14x), EC 1.3.1.9
   12-methyl-trans-tetra-dec-2-enoyl-ACP + proton + Nicotinamide adenine dinucleotide - reduced => 12-methyl-tetra-decanoyl-ACP + Nicotinamide adenine dinucleotide  (cytosol)

14. 12-methyl-tetra-decanoyl-ACPmalonyl-[acyl-carrier-protein] C-acyltransferase (decarboxylating) (3OAS12M14), EC 2.3.1.41
   12-methyl-tetra-decanoyl-ACP + proton + Malonyl-[acyl-carrier protein] => 14-methyl-3-oxo-hexa-decanoyl-ACP + acyl carrier protein + Carbon dioxide  (cytosol)
   Genes: g.245260.CDS.3045 and (g.245260.CDS.1179 or g.245260.CDS.3109)

15. 14-methyl-3-oxo-hexa-decanoyl-ACPNADP+ oxidoreductase (3OAR14M16), EC 1.1.1.100
   14-methyl-3-oxo-hexa-decanoyl-ACP + proton + Nicotinamide adenine dinucleotide phosphate - reduced <=> 14-methyl-3-hydroxy-hexa-decanoyl-ACP + Nicotinamide adenine dinucleotide phosphate  (cytosol)
   Genes: g.245260.CDS.48 or g.245260.CDS.1034 or g.245260.CDS.3689 or g.245260.CDS.1897 or g.245260.CDS.215 or g.245260.CDS.2323

16. 14-methyl-3-hydroxy-hexa-decanoyl-ACP hydro-lyase (3HAD14M16), EC 4.2.1.59
   14-methyl-3-hydroxy-hexa-decanoyl-ACP => 14-methyl-trans-hexa-dec-2-enoyl-ACP + Water  (cytosol)

17. 14-methyl-trans-hexa-dec-2-enoyl-ACPNAD+ oxidoreductase (A-specific) (EAR14M16x), EC 1.3.1.9
   14-methyl-trans-hexa-dec-2-enoyl-ACP + proton + Nicotinamide adenine dinucleotide - reduced => 14-methyl-hexa-decanoyl-ACP + Nicotinamide adenine dinucleotide  (cytosol)

18. 11-methyl-dodecanoyl-ACPmalonyl-[acyl-carrier-protein] C-acyltransferase (decarboxylating) (3OAS11M12), EC 2.3.1.41
   11-methyl-dodecanoyl-ACP + proton + Malonyl-[acyl-carrier protein] => 13-methyl-3-oxo-tetra-decanoyl-ACP + acyl carrier protein + Carbon dioxide  (cytosol)
   Genes: g.245260.CDS.3045 and (g.245260.CDS.1179 or g.245260.CDS.3109)

19. 13-methyl-3-oxo-tetra-decanoyl-ACPNADP+ oxidoreductase (3OAR13M14), EC 1.1.1.100
   13-methyl-3-oxo-tetra-decanoyl-ACP + proton + Nicotinamide adenine dinucleotide phosphate - reduced <=> 13-methyl-3-hydroxy-tetra-decanoyl-ACP + Nicotinamide adenine dinucleotide phosphate  (cytosol)
   Genes: g.245260.CDS.1034 or g.245260.CDS.48 or g.245260.CDS.1897 or g.245260.CDS.3689 or g.245260.CDS.215 or g.245260.CDS.2323

20. 13-methyl-3-hydroxy-tetra-decanoyl-ACP hydro-lyase (3HAD13M14), EC 4.2.1.59
   13-methyl-3-hydroxy-tetra-decanoyl-ACP => 13-methyl-trans-tetra-dec-2-enoyl-ACP + Water  (cytosol)

21. 13-methyl-trans-tetra-dec-2-enoyl-ACPNAD+ oxidoreductase (A-specific) (EAR13M14x), EC 1.3.1.9
   13-methyl-trans-tetra-dec-2-enoyl-ACP + proton + Nicotinamide adenine dinucleotide - reduced => 13-methyl-tetra-decanoyl-ACP + Nicotinamide adenine dinucleotide  (cytosol)

22. 13-methyl-tetra-decanoyl-ACPmalonyl-[acyl-carrier-protein] C-acyltransferase (decarboxylating) (3OAS13M14), EC 2.3.1.41
   13-methyl-tetra-decanoyl-ACP + proton + Malonyl-[acyl-carrier protein] => 15-methyl-3-oxo-hexa-decanoyl-ACP + acyl carrier protein + Carbon dioxide  (cytosol)
   Genes: (g.245260.CDS.3109 or g.245260.CDS.1179) and g.245260.CDS.3045

23. 15-methyl-3-oxo-hexa-decanoyl-ACPNADP+ oxidoreductase (3OAR15M16), EC 1.1.1.100
   15-methyl-3-oxo-hexa-decanoyl-ACP + proton + Nicotinamide adenine dinucleotide phosphate - reduced <=> 15-methyl-3-hydroxy-hexa-decanoyl-ACP + Nicotinamide adenine dinucleotide phosphate  (cytosol)
   Genes: g.245260.CDS.215 or g.245260.CDS.2323 or g.245260.CDS.48 or g.245260.CDS.1034 or g.245260.CDS.3689 or g.245260.CDS.1897

24. 15-methyl-3-hydroxy-hexa-decanoyl-ACP hydro-lyase (3HAD15M16), EC 4.2.1.59
   15-methyl-3-hydroxy-hexa-decanoyl-ACP => 15-methyl-trans-hexa-dec-2-enoyl-ACP + Water  (cytosol)

25. 15-methyl-trans-hexa-dec-2-enoyl-ACPNAD+ oxidoreductase (A-specific) (EAR15M16x), EC 1.3.1.9
   15-methyl-trans-hexa-dec-2-enoyl-ACP + proton + Nicotinamide adenine dinucleotide - reduced => 15-methyl-hexa-decanoyl-ACP + Nicotinamide adenine dinucleotide  (cytosol)

26. 3-oxoacyl-[acyl-carrier-protein] synthase (n-C12:0) (3OAS120), EC 2.3.1.41
   Decanoyl-ACP (n-C10:0ACP) + proton + Malonyl-[acyl-carrier protein] => 3-Oxododecanoyl-[acyl-carrier protein] + acyl carrier protein + Carbon dioxide  (cytosol)
   Genes: (g.245260.CDS.3045 and (g.245260.CDS.3109 or g.245260.CDS.1179)) or g.245260.CDS.3241

27. 3-oxoacyl-[acyl-carrier-protein] reductase (n-C12:0) (3OAR120), EC 1.1.1.100
   3-Oxododecanoyl-[acyl-carrier protein] + proton + Nicotinamide adenine dinucleotide phosphate - reduced <=> (R)-3-Hydroxydodecanoyl-[acyl-carrier protein] + Nicotinamide adenine dinucleotide phosphate  (cytosol)
   Genes: g.245260.CDS.215 or g.245260.CDS.2323 or g.245260.CDS.48 or g.245260.CDS.1034 or g.245260.CDS.3689 or g.245260.CDS.1897

28. 3-oxoacyl-[acyl-carrier-protein] synthase (n-C12:1) (3OAS121), EC 2.3.1.41
   cis-dec-3-enoyl-[acyl-carrier protein] (n-C10:1) + proton + Malonyl-[acyl-carrier protein] => 3-oxo-cis-dodec-5-enoyl-[acyl-carrier protein] + acyl carrier protein + Carbon dioxide  (cytosol)

29. 12-methyl-tridecanoyl-ACPmalonyl-[acyl-carrier-protein] C-acyltransferase (decarboxylating) (3OAS12M13), EC 2.3.1.41
   12-methyl-tridecanoyl-ACP + proton + Malonyl-[acyl-carrier protein] => 14-methyl-3-oxo-pentadecanoyl-ACP + acyl carrier protein + Carbon dioxide  (cytosol)
   Genes: g.245260.CDS.3045 and (g.245260.CDS.3109 or g.245260.CDS.1179)

30. 14-methyl-3-oxo-pentadecanoyl-ACPNADP+ oxidoreductase (3OAR14M15), EC 1.1.1.100
   14-methyl-3-oxo-pentadecanoyl-ACP + proton + Nicotinamide adenine dinucleotide phosphate - reduced <=> 14-methyl-3-hydroxy-pentadecanoyl-ACP + Nicotinamide adenine dinucleotide phosphate  (cytosol)
   Genes: g.245260.CDS.48 or g.245260.CDS.1034 or g.245260.CDS.3689 or g.245260.CDS.1897 or g.245260.CDS.215 or g.245260.CDS.2323

31. 3-oxoacyl-[acyl-carrier-protein] synthase (n-C16:0) (3OAS160), EC 2.3.1.41
   proton + Malonyl-[acyl-carrier protein] + Myristoyl-ACP (n-C14:0ACP) => 3-Oxohexadecanoyl-[acyl-carrier protein] + acyl carrier protein + Carbon dioxide  (cytosol)
   Genes: ((g.245260.CDS.1179 or g.245260.CDS.3109) and g.245260.CDS.3045) or g.245260.CDS.3241

32. 3-oxoacyl-[acyl-carrier-protein] reductase (n-C16:0) (3OAR160), EC 1.1.1.100
   3-Oxohexadecanoyl-[acyl-carrier protein] + proton + Nicotinamide adenine dinucleotide phosphate - reduced <=> R-3-hydroxypalmitoyl-[acyl-carrier protein] + Nicotinamide adenine dinucleotide phosphate  (cytosol)
   Genes: g.245260.CDS.2323 or g.245260.CDS.215 or g.245260.CDS.1897 or g.245260.CDS.3689 or g.245260.CDS.1034 or g.245260.CDS.48

33. 3-oxoacyl-[acyl-carrier-protein] synthase (n-C16:1) (3OAS161), EC 2.3.1.41
   proton + Malonyl-[acyl-carrier protein] + cis-tetradec-7-enoyl-[acyl-carrier protein] (n-C14:1) => 3-oxo-cis-palm-9-eoyl-[acyl-carrier protein] + acyl carrier protein + Carbon dioxide  (cytosol)

34. 3-oxoacyl-[acyl-carrier-protein] synthase (n-C18:0) (3OAS180), EC 2.3.1.41
   proton + Malonyl-[acyl-carrier protein] + Palmitoyl-ACP (n-C16:0ACP) => 3-Oxooctadecanoyl-[acyl-carrier protein] + acyl carrier protein + Carbon dioxide  (cytosol)
   Genes: g.245260.CDS.3045 and (g.245260.CDS.1179 or g.245260.CDS.3109)

35. 3-oxoacyl-[acyl-carrier-protein] reductase (n-C18:0) (3OAR180), EC 1.1.1.100
   3-Oxooctadecanoyl-[acyl-carrier protein] + proton + Nicotinamide adenine dinucleotide phosphate - reduced <=> (R)-3-Hydroxyoctadecanoyl-[acyl-carrier protein] + Nicotinamide adenine dinucleotide phosphate  (cytosol)
   Genes: g.245260.CDS.215 or g.245260.CDS.2323 or g.245260.CDS.48 or g.245260.CDS.1034 or g.245260.CDS.3689 or g.245260.CDS.1897

36. 3-oxoacyl-[acyl-carrier-protein] synthase (n-C18:1) (3OAS181), EC 2.3.1.41
   proton + cis-hexadec-9-enoyl-[acyl-carrier protein] (n-C16:1) + Malonyl-[acyl-carrier protein] => 3-oxo-cis-vacc-11-enoyl-[acyl-carrier protein] + acyl carrier protein + Carbon dioxide  (cytosol)

37. 2-methylpropionyl-ACPmalonyl-[acyl-carrier-protein] C-acyltransferase (decarboxylating) (3OAS2M3), EC 2.3.1.41
   2-methylpropionyl-ACP,isobutyryl-ACP + proton + Malonyl-[acyl-carrier protein] => 4-methyl-3-oxo-pentanoyl-ACP + acyl carrier protein + Carbon dioxide  (cytosol)
   Genes: g.245260.CDS.3045 and (g.245260.CDS.3109 or g.245260.CDS.1179)

38. 4-methyl-3-oxo-pentanoyl-ACPNADP+ oxidoreductase (3OAR4M5), EC 1.1.1.100
   4-methyl-3-oxo-pentanoyl-ACP + proton + Nicotinamide adenine dinucleotide phosphate - reduced <=> 4-methyl-3-hydroxy-pentanoyl-ACP + Nicotinamide adenine dinucleotide phosphate  (cytosol)
   Genes: g.245260.CDS.1034 or g.245260.CDS.48 or g.245260.CDS.1897 or g.245260.CDS.3689 or g.245260.CDS.215 or g.245260.CDS.2323

39. 3-methylbutanoyl-ACPmalonyl-[acyl-carrier-protein] C-acyltransferase (decarboxylating) (3OAS3M4), EC 2.3.1.41
   3-methylbutanoyl-ACP,isovaleryl-ACP + proton + Malonyl-[acyl-carrier protein] => 5-methyl-3-oxo-hexanoyl-ACP + acyl carrier protein + Carbon dioxide  (cytosol)
   Genes: (g.245260.CDS.1179 or g.245260.CDS.3109) and g.245260.CDS.3045

40. 5-methyl-3-oxo-hexanoyl-ACPNADP+ oxidoreductase (3OAR5M6), EC 1.1.1.100
   5-methyl-3-oxo-hexanoyl-ACP + proton + Nicotinamide adenine dinucleotide phosphate - reduced <=> 5-methyl-3-hydroxy-hexanoyl-ACP + Nicotinamide adenine dinucleotide phosphate  (cytosol)
   Genes: g.245260.CDS.48 or g.245260.CDS.1034 or g.245260.CDS.3689 or g.245260.CDS.1897 or g.245260.CDS.215 or g.245260.CDS.2323

41. 5-methyl-3-hydroxy-hexanoyl-ACP hydro-lyase (3HAD5M6), EC 4.2.1.59
   5-methyl-3-hydroxy-hexanoyl-ACP => 5-methyl-trans-hex-2-enoyl-ACP + Water  (cytosol)

42. 5-methyl-trans-hex-2-enoyl-ACPNAD+ oxidoreductase (A-specific) (EAR5M6x), EC 1.3.1.9
   5-methyl-trans-hex-2-enoyl-ACP + proton + Nicotinamide adenine dinucleotide - reduced => 5-methyl-hexanoyl-ACP + Nicotinamide adenine dinucleotide  (cytosol)

43. 5-methyl-hexanoyl-ACPmalonyl-[acyl-carrier-protein] C-acyltransferase (decarboxylating) (3OAS5M6), EC 2.3.1.41
   5-methyl-hexanoyl-ACP + proton + Malonyl-[acyl-carrier protein] => 7-methyl-3-oxo-octanoyl-ACP + acyl carrier protein + Carbon dioxide  (cytosol)
   Genes: (g.245260.CDS.3109 or g.245260.CDS.1179) and g.245260.CDS.3045

44. 7-methyl-3-oxo-octanoyl-ACPNADP+ oxidoreductase (3OAR7M8), EC 1.1.1.100
   7-methyl-3-oxo-octanoyl-ACP + proton + Nicotinamide adenine dinucleotide phosphate - reduced <=> 7-methyl-3-hydroxy-octanoyl-ACP + Nicotinamide adenine dinucleotide phosphate  (cytosol)
   Genes: g.245260.CDS.2323 or g.245260.CDS.215 or g.245260.CDS.3689 or g.245260.CDS.1897 or g.245260.CDS.48 or g.245260.CDS.1034

45. 7-methyl-3-hydroxy-octanoyl-ACP hydro-lyase (3HAD7M8), EC 4.2.1.59
   7-methyl-3-hydroxy-octanoyl-ACP => 7-methyl-trans-oct-2-enoyl-ACP + Water  (cytosol)

46. 7-methyl-trans-oct-2-enoyl-ACPNAD+ oxidoreductase (A-specific) (EAR7M8x), EC 1.3.1.9
   7-methyl-trans-oct-2-enoyl-ACP + proton + Nicotinamide adenine dinucleotide - reduced => 7-methyl-octanoyl-ACP + Nicotinamide adenine dinucleotide  (cytosol)

47. 7-methyl-octanoyl-ACPmalonyl-[acyl-carrier-protein] C-acyltransferase (decarboxylating) (3OAS7M8), EC 2.3.1.41
   7-methyl-octanoyl-ACP + proton + Malonyl-[acyl-carrier protein] => 9-methyl-3-oxo-decanoyl-ACP + acyl carrier protein + Carbon dioxide  (cytosol)
   Genes: g.245260.CDS.3045 and (g.245260.CDS.1179 or g.245260.CDS.3109)

48. 9-methyl-3-oxo-decanoyl-ACPNADP+ oxidoreductase (3OAR9M10), EC 1.1.1.100
   9-methyl-3-oxo-decanoyl-ACP + proton + Nicotinamide adenine dinucleotide phosphate - reduced <=> 9-methyl-3-hydroxy-decanoyl-ACP + Nicotinamide adenine dinucleotide phosphate  (cytosol)
   Genes: g.245260.CDS.48 or g.245260.CDS.1034 or g.245260.CDS.3689 or g.245260.CDS.1897 or g.245260.CDS.215 or g.245260.CDS.2323

49. 9-methyl-3-hydroxy-decanoyl-ACP hydro-lyase (3HAD9M10), EC 4.2.1.59
   9-methyl-3-hydroxy-decanoyl-ACP => 9-methyl-trans-dec-2-enoyl-ACP + Water  (cytosol)

50. 9-methyl-trans-dec-2-enoyl-ACPNAD+ oxidoreductase (A-specific) (EAR9M10x), EC 1.3.1.9
   9-methyl-trans-dec-2-enoyl-ACP + proton + Nicotinamide adenine dinucleotide - reduced => 9-methyl-decanoyl-ACP + Nicotinamide adenine dinucleotide  (cytosol)

51. 9-methyl-decanoyl-ACPmalonyl-[acyl-carrier-protein] C-acyltransferase (decarboxylating) (3OAS9M10), EC 2.3.1.41
   9-methyl-decanoyl-ACP + proton + Malonyl-[acyl-carrier protein] => 11-methyl-3-oxo-dodecanoyl-ACP + acyl carrier protein + Carbon dioxide  (cytosol)
   Genes: g.245260.CDS.3045 and (g.245260.CDS.1179 or g.245260.CDS.3109)

52. 11-methyl-3-oxo-dodecanoyl-ACPNADP+ oxidoreductase (3OAR11M12), EC 1.1.1.100
   11-methyl-3-oxo-dodecanoyl-ACP + proton + Nicotinamide adenine dinucleotide phosphate - reduced <=> 11-methyl-3-hydroxy-dodecanoyl-ACP + Nicotinamide adenine dinucleotide phosphate  (cytosol)
   Genes: g.245260.CDS.2323 or g.245260.CDS.215 or g.245260.CDS.1897 or g.245260.CDS.3689 or g.245260.CDS.1034 or g.245260.CDS.48

53. 11-methyl-3-hydroxy-dodecanoyl-ACP hydro-lyase (3HAD11M12), EC 4.2.1.59
   11-methyl-3-hydroxy-dodecanoyl-ACP => 11-methyl-trans-dodec-2-enoyl-ACP + Water  (cytosol)

54. 11-methyl-trans-dodec-2-enoyl-ACPNAD+ oxidoreductase (A-specific) (EAR11M12x), EC 1.3.1.9
   11-methyl-trans-dodec-2-enoyl-ACP + proton + Nicotinamide adenine dinucleotide - reduced => 11-methyl-dodecanoyl-ACP + Nicotinamide adenine dinucleotide  (cytosol)

55. 4-methyl-3-oxo-hexanoyl-ACPmalonyl-[acyl-carrier-protein] C-acyltransferase (decarboxylating) (3OAS4M3O6), EC 2.3.1.41
   2-methylbutanoyl-ACP,2-methylbutyryl-ACP + proton + Malonyl-[acyl-carrier protein] => 4-methyl-3-oxo-hexanoyl-ACP + acyl carrier protein + Carbon dioxide  (cytosol)
   Genes: g.245260.CDS.3045 and (g.245260.CDS.3109 or g.245260.CDS.1179)

56. 4-methyl-3-oxo-hexanoyl-ACPNADP+ oxidoreductase (3OAR4M6), EC 1.1.1.100
   4-methyl-3-oxo-hexanoyl-ACP + proton + Nicotinamide adenine dinucleotide phosphate - reduced <=> 4-methyl-3-hydroxy-hexanoyl-ACP + Nicotinamide adenine dinucleotide phosphate  (cytosol)
   Genes: g.245260.CDS.2323 or g.245260.CDS.215 or g.245260.CDS.3689 or g.245260.CDS.1897 or g.245260.CDS.48 or g.245260.CDS.1034

57. 4-methyl-3-hydroxy-hexanoyl-ACP hydro-lyase (3HAD4M6), EC 4.2.1.59
   4-methyl-3-hydroxy-hexanoyl-ACP => 4-methyl-trans-hex-2-enoyl-ACP + Water  (cytosol)

58. 4-methyl-trans-hex-2-enoyl-ACPNAD+ oxidoreductase (A-specific) (EAR4M6x), EC 1.3.1.9
   4-methyl-trans-hex-2-enoyl-ACP + proton + Nicotinamide adenine dinucleotide - reduced => 4-methyl-hexanoyl-ACP + Nicotinamide adenine dinucleotide  (cytosol)

59. 4-methyl-hexanoyl-ACPmalonyl-[acyl-carrier-protein] C-acyltransferase (decarboxylating) (3OAS4M6), EC 2.3.1.41
   4-methyl-hexanoyl-ACP + proton + Malonyl-[acyl-carrier protein] => 6-methyl-3-oxo-octanoyl-ACP + acyl carrier protein + Carbon dioxide  (cytosol)
   Genes: (g.245260.CDS.1179 or g.245260.CDS.3109) and g.245260.CDS.3045

60. 6-methyl-3-oxo-octanoyl-ACPNADP+ oxidoreductase (3OAR6M8), EC 1.1.1.100
   6-methyl-3-oxo-octanoyl-ACP + proton + Nicotinamide adenine dinucleotide phosphate - reduced <=> 6-methyl-3-hydroxy-octanoyl-ACP + Nicotinamide adenine dinucleotide phosphate  (cytosol)
   Genes: g.245260.CDS.2323 or g.245260.CDS.215 or g.245260.CDS.3689 or g.245260.CDS.1897 or g.245260.CDS.48 or g.245260.CDS.1034

61. 6-methyl-3-hydroxy-octanoyl-ACP hydro-lyase (3HAD6M8), EC 4.2.1.59
   6-methyl-3-hydroxy-octanoyl-ACP => 6-methyl-trans-oct-2-enoyl-ACP + Water  (cytosol)

62. 6-methyl-trans-oct-2-enoyl-ACPNAD+ oxidoreductase (A-specific) (EAR6M8x), EC 1.3.1.9
   6-methyl-trans-oct-2-enoyl-ACP + proton + Nicotinamide adenine dinucleotide - reduced => 6-methyl-octanoyl-ACP + Nicotinamide adenine dinucleotide  (cytosol)

63. 6-methyl-octanoyl-ACPmalonyl-[acyl-carrier-protein] C-acyltransferase (decarboxylating) (3OAS6M8), EC 2.3.1.41
   6-methyl-octanoyl-ACP + proton + Malonyl-[acyl-carrier protein] => 8-methyl-3-oxo-decanoyl-ACP + acyl carrier protein + Carbon dioxide  (cytosol)
   Genes: g.245260.CDS.3045 and (g.245260.CDS.3109 or g.245260.CDS.1179)

64. 8-methyl-3-oxo-decanoyl-ACPNADP+ oxidoreductase (3OAR8M10), EC 1.1.1.100
   8-methyl-3-oxo-decanoyl-ACP + proton + Nicotinamide adenine dinucleotide phosphate - reduced <=> 8-methyl-3-hydroxy-decanoyl-ACP + Nicotinamide adenine dinucleotide phosphate  (cytosol)
   Genes: g.245260.CDS.48 or g.245260.CDS.1034 or g.245260.CDS.3689 or g.245260.CDS.1897 or g.245260.CDS.215 or g.245260.CDS.2323

65. 8-methyl-3-hydroxy-decanoyl-ACP hydro-lyase (3HAD8M10), EC 4.2.1.59
   8-methyl-3-hydroxy-decanoyl-ACP => 8-methyl-trans-dec-2-enoyl-ACP + Water  (cytosol)

66. 8-methyl-trans-dec-2-enoyl-ACPNAD+ oxidoreductase (A-specific) (EAR8M10x), EC 1.3.1.9
   8-methyl-trans-dec-2-enoyl-ACP + proton + Nicotinamide adenine dinucleotide - reduced => 8-methyl-decanoyl-ACP + Nicotinamide adenine dinucleotide  (cytosol)

67. 8-methyl-decanoyl-ACPmalonyl-[acyl-carrier-protein] C-acyltransferase (decarboxylating) (3OAS8M10), EC 2.3.1.41
   8-methyl-decanoyl-ACP + proton + Malonyl-[acyl-carrier protein] => 10-methyl-3-oxo-dodecanoyl-ACP + acyl carrier protein + Carbon dioxide  (cytosol)
   Genes: g.245260.CDS.3045 and (g.245260.CDS.3109 or g.245260.CDS.1179)

68. 10-methyl-3-oxo-dodecanoyl-ACPNADP+ oxidoreductase (3OAR10M12), EC 1.1.1.100
   10-methyl-3-oxo-dodecanoyl-ACP + proton + Nicotinamide adenine dinucleotide phosphate - reduced <=> 10-methyl-3-hydroxy-dodecanoyl-ACP + Nicotinamide adenine dinucleotide phosphate  (cytosol)
   Genes: g.245260.CDS.2323 or g.245260.CDS.215 or g.245260.CDS.3689 or g.245260.CDS.1897 or g.245260.CDS.48 or g.245260.CDS.1034

69. 10-methyl-3-hydroxy-dodecanoyl-ACP hydro-lyase (3HAD10M12), EC 4.2.1.59
   10-methyl-3-hydroxy-dodecanoyl-ACP => 10-methyl-trans-dodec-2-enoyl-ACP + Water  (cytosol)

70. 10mtddec2eACP[c][e]:nad[c]P+ oxidoreductase (A-specific) (EAR10M12), EC 1.3.1.10
   10-methyl-trans-dodec-2-enoyl-ACP + proton + Nicotinamide adenine dinucleotide phosphate - reduced => 10-methyl-dodecanoyl-ACP + Nicotinamide adenine dinucleotide phosphate  (cytosol)

71. 4-methyl-pentanoyl-ACPmalonyl-[acyl-carrier-protein] C-acyltransferase (decarboxylating) (3OAS4M5), EC 2.3.1.41
   4-methyl-pentanoyl-ACP + proton + Malonyl-[acyl-carrier protein] => 6-methyl-3-oxo-heptanoyl-ACP + acyl carrier protein + Carbon dioxide  (cytosol)
   Genes: (g.245260.CDS.3109 or g.245260.CDS.1179) and g.245260.CDS.3045

72. 6-methyl-3-oxo-heptanoyl-ACPNADP+ oxidoreductase (3OAR6M7), EC 1.1.1.100
   6-methyl-3-oxo-heptanoyl-ACP + proton + Nicotinamide adenine dinucleotide phosphate - reduced <=> 6-methyl-3-hydroxy-heptanoyl-ACP + Nicotinamide adenine dinucleotide phosphate  (cytosol)
   Genes: g.245260.CDS.3689 or g.245260.CDS.1897 or g.245260.CDS.48 or g.245260.CDS.1034 or g.245260.CDS.2323 or g.245260.CDS.215

73. 3-oxoacyl-[acyl-carrier-protein] synthase (n-C6:0) (3OAS60), EC 2.3.1.41
   Butyryl-ACP (n-C4:0ACP) + proton + Malonyl-[acyl-carrier protein] => 3-Oxohexanoyl-[acyl-carrier protein] + acyl carrier protein + Carbon dioxide  (cytosol)
   Genes: ((g.245260.CDS.1179 or g.245260.CDS.3109) and g.245260.CDS.3045) or g.245260.CDS.3241

74. 3-oxoacyl-[acyl-carrier-protein] reductase (n-C6:0) (3OAR60), EC 1.1.1.100
   3-Oxohexanoyl-[acyl-carrier protein] + proton + Nicotinamide adenine dinucleotide phosphate - reduced <=> (R)-3-Hydroxyhexanoyl-[acyl-carrier protein] + Nicotinamide adenine dinucleotide phosphate  (cytosol)
   Genes: g.245260.CDS.215 or g.245260.CDS.2323 or g.245260.CDS.48 or g.245260.CDS.1034 or g.245260.CDS.3689 or g.245260.CDS.1897

75. 6-methyl-heptanoyl-ACPmalonyl-[acyl-carrier-protein] C-acyltransferase (decarboxylating) (3OAS6M7), EC 2.3.1.41
   6-methyl-heptanoyl-ACP + proton + Malonyl-[acyl-carrier protein] => 8-methyl-3-oxo-nonanoyl-ACP + acyl carrier protein + Carbon dioxide  (cytosol)
   Genes: (g.245260.CDS.1179 or g.245260.CDS.3109) and g.245260.CDS.3045

76. 8-methyl-3-oxo-nonanoyl-ACPNADP+ oxidoreductase (3OAR8M9), EC 1.1.1.100
   8-methyl-3-oxo-nonanoyl-ACP + proton + Nicotinamide adenine dinucleotide phosphate - reduced <=> 8-methyl-3-hydroxy-nonanoyl-ACP + Nicotinamide adenine dinucleotide phosphate  (cytosol)
   Genes: g.245260.CDS.1034 or g.245260.CDS.48 or g.245260.CDS.1897 or g.245260.CDS.3689 or g.245260.CDS.215 or g.245260.CDS.2323

77. 3-oxoacyl-[acyl-carrier-protein] synthase (n-C8:0) (3OAS80), EC 2.3.1.41
   proton + Hexanoyl-ACP (n-C6:0ACP) + Malonyl-[acyl-carrier protein] => 3-Oxooctanoyl-[acyl-carrier protein] + acyl carrier protein + Carbon dioxide  (cytosol)
   Genes: (g.245260.CDS.3045 and (g.245260.CDS.1179 or g.245260.CDS.3109)) or g.245260.CDS.3241

78. 3-oxoacyl-[acyl-carrier-protein] reductase (n-C8:0) (3OAR80), EC 1.1.1.100
   3-Oxooctanoyl-[acyl-carrier protein] + proton + Nicotinamide adenine dinucleotide phosphate - reduced <=> (R)-3-Hydroxyoctanoyl-[acyl-carrier protein] + Nicotinamide adenine dinucleotide phosphate  (cytosol)
   Genes: g.245260.CDS.215 or g.245260.CDS.2323 or g.245260.CDS.1034 or g.245260.CDS.48 or g.245260.CDS.1897 or g.245260.CDS.3689

79. 8-methyl-nonanoyl-ACPmalonyl-[acyl-carrier-protein] C-acyltransferase (decarboxylating) (3OAS8M9), EC 2.3.1.41
   8-methyl-nonanoyl-ACP + proton + Malonyl-[acyl-carrier protein] => 10-methyl-3-oxo-undecanoyl-ACP + acyl carrier protein + Carbon dioxide  (cytosol)
   Genes: (g.245260.CDS.1179 or g.245260.CDS.3109) and g.245260.CDS.3045

80. 10-methyl-3-oxo-undecanoyl-ACPNADP+ oxidoreductase (3OAR10M11), EC 1.1.1.100
   10-methyl-3-oxo-undecanoyl-ACP + proton + Nicotinamide adenine dinucleotide phosphate - reduced <=> 10-methyl-3-hydroxy-undecanoyl-ACP + Nicotinamide adenine dinucleotide phosphate  (cytosol)
   Genes: g.245260.CDS.3689 or g.245260.CDS.1897 or g.245260.CDS.48 or g.245260.CDS.1034 or g.245260.CDS.2323 or g.245260.CDS.215

81. beta-ketoacyl-ACP synthase (KAS14), EC 2.3.1.41
   Acetyl-ACP + proton + Malonyl-[acyl-carrier protein] => acyl carrier protein + Acetoacetyl-ACP + Carbon dioxide  (cytosol)
   Genes: (g.245260.CDS.3045 and (g.245260.CDS.1179 or g.245260.CDS.3109)) or g.245260.CDS.3241

82. 3-oxoacyl-[acyl-carrier-protein] reductase (n-C4:0) (3OAR40), EC 1.1.1.100
   Acetoacetyl-ACP + proton + Nicotinamide adenine dinucleotide phosphate - reduced <=> (3R)-3-Hydroxyacyl-[acyl-carrier protein] + Nicotinamide adenine dinucleotide phosphate  (cytosol)
   Genes: g.245260.CDS.1034 or g.245260.CDS.48 or g.245260.CDS.1897 or g.245260.CDS.3689 or g.245260.CDS.215 or g.245260.CDS.2323

83. 3-hydroxyacyl-CoA dehydratase (3-hydroxyisobutyryl-CoA) (ECOAH12), EC 4.2.1.17
   2-Methylprop-2-enoyl-CoA + Water => (S)-3-Hydroxyisobutyryl-CoA  (cytosol)
   Genes: g.245260.CDS.3329 or (g.245260.CDS.1702 or g.245260.CDS.2859 or g.245260.CDS.2705 or g.245260.CDS.2513)

84. 2-Methylprop-2-enoyl-CoA (2-Methylbut-2-enoyl-CoA) (ECOAH9), EC 4.2.1.17
   2-methylcrotonoyl-CoA(4-) + Water <=> (2S,3S)-3-hydroxy-2-methylbutanoyl-CoA(4-)  (cytosol)
   Genes: (g.245260.CDS.1702 or g.245260.CDS.2859 or g.245260.CDS.2705 or g.245260.CDS.2513) or g.245260.CDS.3329

85. 3-hydroxyacyl-CoA dehydrogenase (2-Methylacetoacetyl-CoA) (HACD9), EC 1.1.1.35
   (2S,3S)-3-hydroxy-2-methylbutanoyl-CoA(4-) + Nicotinamide adenine dinucleotide <=> 2-methylacetoacetyl-CoA(4-) + proton + Nicotinamide adenine dinucleotide - reduced  (cytosol)
   Genes: ((g.245260.CDS.2705 or g.245260.CDS.2872 or g.245260.CDS.1702) and g.245260.CDS.3329) or (g.245260.CDS.1702 or g.245260.CDS.2872 or g.245260.CDS.2705)

86. fatty-acid--CoA ligase (tetradecanoate) (FACOAL140)
   ATP + Coenzyme A + tetradecanoate (n-C14:0) <=> AMP + Diphosphate + Tetradecanoyl-CoA (n-C14:0CoA)  (cytosol)
   Genes: g.245260.CDS.2296

87. C160 Fatty Acid Activation (FACOAL160i), EC 6.2.1.3
   ATP + Coenzyme A + Hexadecanoate (n-C16:0) => AMP + Palmitoyl-CoA (n-C16:0CoA) + Diphosphate  (cytosol)
   Genes: g.245260.CDS.2296

88. Fatty-Acid- Coenzyme A Ligase (Hexadecenoate) (FACOAL161)
   ATP + Coenzyme A + Hexadecenoate (n-C16:1) <=> AMP + Hexadecenoyl-CoA (n-C16:1CoA) + Diphosphate  (cytosol)
   Genes: g.245260.CDS.2296

89. C180 Fatty Acid Activation (FACOAL180i), EC 6.2.1.3
   ATP + Coenzyme A + octadecanoate (n-C18:0) => AMP + Diphosphate + Stearoyl-CoA (n-C18:0CoA)  (cytosol)
   Genes: g.245260.CDS.2296

90. C181 Fatty Acid Activation (FACOAL181i), EC 6.2.1.3
   ATP + Coenzyme A + octadecenoate (n-C18:1) => AMP + Octadecenoyl-CoA (n-C18:1CoA) + Diphosphate  (cytosol)
   Genes: g.245260.CDS.2296

91. fatty-acid--CoA ligase (ANTEISO15) (FACOALAI15), EC 6.2.1.3
   ATP + Coenzyme A + Fatty acid (Anteiso-C15:0) <=> fa4coa,Anteiso-C15:0 CoA Anteisopentadecanoyl-CoA + AMP + Diphosphate  (cytosol)
   Genes: g.245260.CDS.2296

92. fatty-acid--CoA ligase (ANTEISO17) (FACOALAI17), EC 6.2.1.3
   ATP + Coenzyme A + Fatty acid (Anteiso-C17:0) <=> fa12coa,Anteiso-C17:0 CoA Anteisoheptadecanoyl-CoA + AMP + Diphosphate  (cytosol)
   Genes: g.245260.CDS.2296

93. fatty-acid--CoA ligase (ISO14) (FACOALI14), EC 6.2.1.3
   ATP + Coenzyme A + Fatty acid (Iso-C14:0) <=> AMP + fa1coa,Iso-C14:0 CoA Isotetradecanoyl-CoA + Diphosphate  (cytosol)
   Genes: g.245260.CDS.2296

94. fatty-acid--CoA ligase (ISO15) (FACOALI15), EC 6.2.1.3
   ATP + Coenzyme A + Fatty acid (Iso-C15:0) <=> AMP + fa3coa,Iso-C15:0 CoA Isopentadecanoyl-CoA + Diphosphate  (cytosol)
   Genes: g.245260.CDS.2296

95. fatty-acid--CoA ligase (ISO16) (FACOALI16), EC 6.2.1.3
   ATP + Coenzyme A + Fatty acid (iso-C16:0) <=> AMP + fa6coa,Iso-C16:0 CoA Isohexadecanoyl-CoA + Diphosphate  (cytosol)
   Genes: g.245260.CDS.2296

96. fatty-acid--CoA ligase (ISO17) (FACOALI17), EC 6.2.1.3
   ATP + Coenzyme A + Fatty acid (Iso-C17:0) <=> AMP + fa11coa, Iso-C17:0 CoA Isoheptadecanoyl-CoA + Diphosphate  (cytosol)
   Genes: g.245260.CDS.2296

97. 3-hydroxyacyl-CoA dehydrogenase (acetoacetyl-CoA) (HACD1), EC 1.1.1.35
   Acetoacetyl-CoA + proton + Nicotinamide adenine dinucleotide - reduced <=> (S)-3-hydroxybutanoyl-CoA(4-) + Nicotinamide adenine dinucleotide  (cytosol)
   Genes: (g.245260.CDS.3329 and (g.245260.CDS.2705 or g.245260.CDS.2872 or g.245260.CDS.1702)) or (g.245260.CDS.1702 or g.245260.CDS.2705 or g.245260.CDS.2872)

98. 3-hydroxyacyl-CoA dehydratase (3-hydroxybutanoyl-CoA) (ECOAH1), EC 4.2.1.17
   (S)-3-hydroxybutanoyl-CoA(4-) <=> crotonoyl-CoA(4-) + Water  (cytosol)
   Genes: g.245260.CDS.2705 or g.245260.CDS.1702 or g.245260.CDS.2859 or g.245260.CDS.2513

99. 3-hydroxyacyl-CoA dehydrogenase (3-oxohexanoyl-CoA) (HACD2), EC 1.1.1.35
   3-Oxohexanoyl-CoA + proton + Nicotinamide adenine dinucleotide - reduced <=> (S)-3-Hydroxyhexanoyl-CoA + Nicotinamide adenine dinucleotide  (cytosol)
   Genes: ((g.245260.CDS.2872 or g.245260.CDS.2705 or g.245260.CDS.1702) and g.245260.CDS.3329) or (g.245260.CDS.2705 or g.245260.CDS.2872 or g.245260.CDS.1702)

100. 3-hydroxyacyl-CoA dehydrogenase (3-oxooctanoyl-CoA) (HACD3), EC 1.1.1.35
   3-Oxooctanoyl-CoA + proton + Nicotinamide adenine dinucleotide - reduced <=> (S)-3-Hydroxyoctanoyl-CoA + Nicotinamide adenine dinucleotide  (cytosol)
   Genes: ((g.245260.CDS.1702 or g.245260.CDS.2872 or g.245260.CDS.2705) and g.245260.CDS.3329) or (g.245260.CDS.2705 or g.245260.CDS.2872 or g.245260.CDS.1702)

101. 3-hydroxyacyl-CoA dehydratase (3-hydroxyoctanoyl-CoA) (ECOAH3), EC 4.2.1.17
   (S)-3-Hydroxyoctanoyl-CoA <=> Water + trans-Oct-2-enoyl-CoA  (cytosol)
   Genes: g.245260.CDS.1702 or g.245260.CDS.2859 or g.245260.CDS.2705 or g.245260.CDS.2513

102. 3-hydroxyacyl-CoA dehydrogenase (3-oxodecanoyl-CoA) (HACD4), EC 1.1.1.35
   3-Oxodecanoyl-CoA + proton + Nicotinamide adenine dinucleotide - reduced <=> (S)-3-Hydroxydecanoyl-CoA + Nicotinamide adenine dinucleotide  (cytosol)
   Genes: ((g.245260.CDS.2705 or g.245260.CDS.2872 or g.245260.CDS.1702) and g.245260.CDS.3329) or (g.245260.CDS.2872 or g.245260.CDS.2705 or g.245260.CDS.1702)

103. 3-hydroxyacyl-CoA dehydratase (3-hydroxydecanoyl-CoA) (ECOAH4), EC 4.2.1.17
   (S)-3-Hydroxydecanoyl-CoA <=> trans-Dec-2-enoyl-CoA + Water  (cytosol)
   Genes: g.245260.CDS.2705 or g.245260.CDS.1702 or g.245260.CDS.2859 or g.245260.CDS.2513

104. 3-hydroxyacyl-CoA dehydrogenase (3-oxododecanoyl-CoA) (HACD5), EC 1.1.1.35
   3-Oxododecanoyl-CoA + proton + Nicotinamide adenine dinucleotide - reduced <=> (S)-3-Hydroxydodecanoyl-CoA + Nicotinamide adenine dinucleotide  (cytosol)
   Genes: ((g.245260.CDS.2705 or g.245260.CDS.2872 or g.245260.CDS.1702) and g.245260.CDS.3329) or (g.245260.CDS.1702 or g.245260.CDS.2872 or g.245260.CDS.2705)

105. 3-hydroxyacyl-CoA dehydratase (3-hydroxydodecanoyl-CoA) (ECOAH5), EC 4.2.1.17
   (S)-3-Hydroxydodecanoyl-CoA <=> trans-Dodec-2-enoyl-CoA + Water  (cytosol)
   Genes: g.245260.CDS.2513 or g.245260.CDS.2859 or g.245260.CDS.1702 or g.245260.CDS.2705

106. 3-hydroxyacyl-CoA dehydrogenase (3-oxotetradecanoyl-CoA) (HACD6), EC 1.1.1.35
   3-Oxotetradecanoyl-CoA + proton + Nicotinamide adenine dinucleotide - reduced <=> (S)-3-Hydroxytetradecanoyl-CoA + Nicotinamide adenine dinucleotide  (cytosol)
   Genes: ((g.245260.CDS.2705 or g.245260.CDS.2872 or g.245260.CDS.1702) and g.245260.CDS.3329) or (g.245260.CDS.1702 or g.245260.CDS.2705 or g.245260.CDS.2872)

107. 3-hydroxyacyl-CoA dehydratase (3-hydroxytetradecanoyl-CoA) (ECOAH6), EC 4.2.1.17
   (S)-3-Hydroxytetradecanoyl-CoA <=> Water + trans-Tetradec-2-enoyl-CoA  (cytosol)
   Genes: g.245260.CDS.2705 or g.245260.CDS.1702 or g.245260.CDS.2859 or g.245260.CDS.2513

108. 3-hydroxyacyl-CoA dehydrogenase (3-oxohexadecanoyl-CoA) (HACD7), EC 1.1.1.35
   3-oxopalmitoyl-CoA(4-) + proton + Nicotinamide adenine dinucleotide - reduced <=> (S)-3-Hydroxyhexadecanoyl-CoA + Nicotinamide adenine dinucleotide  (cytosol)
   Genes: (g.245260.CDS.3329 and (g.245260.CDS.1702 or g.245260.CDS.2705 or g.245260.CDS.2872)) or (g.245260.CDS.2705 or g.245260.CDS.2872 or g.245260.CDS.1702)

109. 3-hydroxyacyl-CoA dehydratase (3-hydroxyhexadecanoyl-CoA) (ECOAH7), EC 4.2.1.17
   (S)-3-Hydroxyhexadecanoyl-CoA <=> Water + trans-Hexadec-2-enoyl-CoA  (cytosol)
   Genes: g.245260.CDS.2705 or g.245260.CDS.1702 or g.245260.CDS.2859 or g.245260.CDS.2513

110. 3-hydroxyadipyl-CoA dehydrogenase (NADH) (HADPCOADH3), EC 1.1.1.35
   (3S)-3-Hydroxyadipyl-CoA + Nicotinamide adenine dinucleotide => proton + Nicotinamide adenine dinucleotide - reduced + 3-Oxoadipyl-CoA  (cytosol)
   Genes: ((g.245260.CDS.1702 or g.245260.CDS.2705 or g.245260.CDS.2872) and g.245260.CDS.3329) or (g.245260.CDS.1702 or g.245260.CDS.2872 or g.245260.CDS.2705)

111. Palmitoyl Coenzyme A Hydrolase (RE0577C)
   arachidyl coenzyme A + Water <=> arachidate + Coenzyme A + proton  (cytosol)
   Genes: g.245260.CDS.2992